A KEGG organism pathway
Organism: Luteimonas fraxinea (Prokaryotes > Bacteria > other Gammaproteobacteria > Luteimonas)
Genes are placed on KEGG's reference pathway by orthology. The organism may not use every step.

Interactions and regulation (reference wiring, genes placed by orthology):
* Key: -> activation, -| inhibition, => induced expression, =| repressed expression, --- binding, -+- dissociation, ..> indirect effect, -/- lost interaction, ... state change.
* LU699_17230 [ACSL] is linked to LU699_17220 [rpfC] via cis-11-Methyl-2-dodecenoic acid
* LU699_17220 [rpfC] -> LU699_17215 [rpfG] (phosphorylation)
* LU699_17225 [rpfF] is linked to LU699_17220 [rpfC] via cis-11-Methyl-2-dodecenoic acid
* crp => LU699_03425 [zur]

Genes:
* hfq (LU699_01295): RNA chaperone Hfq [K03666]
* trpE (LU699_11785): anthranilate synthase component I [K01657; EC 4.1.3.27]
* LU699_11790: aminodeoxychorismate/anthranilate synthase component II [K01658; EC 4.1.3.27]
* LU699_03630: 3-deoxy-7-phosphoheptulonate synthase class II [K01626; EC 2.5.1.54]
* LU699_05080: 3-deoxy-7-phosphoheptulonate synthase [K01626; EC 2.5.1.54]
* trbB (LU699_18130): P-type conjugative transfer ATPase TrbB [K20527; EC 7.4.2.8]
* LU699_18125: TrbC/VirB2 family protein [K20528]
* LU699_18120: VirB3 family type IV secretion system protein [K20529]
* LU699_18115: conjugal transfer protein TrbE [K20530; EC 7.4.2.8]
* trbJ (LU699_18110): P-type conjugative transfer protein TrbJ [K20266]
* trbL (LU699_18100): P-type conjugative transfer protein TrbL [K07344]
* LU699_18095: conjugal transfer protein TrbF [K20531]
* trbG (LU699_18090): P-type conjugative transfer protein TrbG [K20532]
* LU699_18085: TrbI/VirB10 family protein [K20533]
* LU699_17225: crotonase/enoyl-CoA hydratase family protein [K13816]
* LU699_02930: Ig-like domain-containing protein [K20276]
* LU699_17230: long-chain fatty acid--CoA ligase [K01897; EC 6.2.1.3]
* LU699_17220: ATP-binding protein [K10715; EC 2.7.13.3]
* LU699_17215: two-component system response regulator [K13815]
* crp (LU699_11825): cAMP-activated global transcriptional regulator CRP [K10914]
* LU699_03425: transcriptional repressor [K09823]
* ribD (LU699_04835): bifunctional diaminohydroxyphosphoribosylaminopyrimidine deaminase/5-amino-6-(5-phosphoribosylamino)uracil reductase RibD [K11752; EC 3.5.4.26, 1.1.1.193]
* LU699_00805: DMT family transporter [K09936]
* LU699_14945: efflux transporter outer membrane subunit [K18139]
* yidC (LU699_08835): membrane protein insertase YidC [K03217]
* LU699_02260: S8 family serine peptidase [K14645; EC 3.4.21.-]
* LU699_03960: S8 family serine peptidase [K14645; EC 3.4.21.-]
* LU699_04970: S8 family serine peptidase [K14645; EC 3.4.21.-]
* LU699_07740: S8 family serine peptidase [K14645; EC 3.4.21.-]
* LU699_09060: S8 family serine peptidase [K14645; EC 3.4.21.-]
* LU699_11180: S8 family serine peptidase [K14645; EC 3.4.21.-]
* secE (LU699_03830): preprotein translocase subunit SecE [K03073]
* secG (LU699_14550): preprotein translocase subunit SecG [K03075]
* secY (LU699_03665): preprotein translocase subunit SecY [K03076]
* yajC (LU699_13990): preprotein translocase subunit YajC [K03210]
* secA (LU699_04690): preprotein translocase subunit SecA [K03070; EC 7.4.2.8]
* ftsY (LU699_13905): signal recognition particle-docking protein FtsY [K03110]
* secB (LU699_09140): protein-export chaperone SecB [K03071]
* ffh (LU699_14970): signal recognition particle protein [K03106; EC 3.6.5.4]

This pathway is Quorum sensing - Luteimonas fraxinea.
KEGG pathway lfx02024
Class: Cellular Processes > Cellular community - prokaryotes

Quorum sensing (QS) is a regulatory system that allows bacteria to share information about cell density and adjust gene expression accordingly. All QS bacteria produce and release chemical signal molecules called autoinducers (AIs) that increase in concentration as a function of cell density. The most commonly studied AIs belong to one of the following three categories: acylated homoserine lactones, also referred to as AI-1, used by Gram-negative bacteria; peptide signals, used by Gram-positive bacteria; and AI-2, used by both Gram-negative and Gram-positive bacteria. QS can be divided into at least 4 steps: production of AIs by the bacterial cell; release of AIs, either actively or passively, into the surrounding environment; recognition of AIs by specific receptors; and leading to changes in gene regulation once they exceed a threshold concentration. The processes controlled by QS include virulence, competence, conjugation, antibiotic production, motility, sporulation, and biofilm formation.
